Coenzyme metabolism > prenylquinone biosynthesis
Zoysia japonica ssp. nagirizaki, MapMan bin assignment (PLAZA 5.0)

Identifier: 7.8
Parent bin: Coenzyme metabolism
Child terms with annotated genes: Coenzyme metabolism > prenylquinone biosynthesis > 4-hydroxybenzoate biosynthesis (4); Coenzyme metabolism > prenylquinone biosynthesis > solanesyl diphosphate synthase activities (1); Coenzyme metabolism > prenylquinone biosynthesis > ubiquinone biosynthesis (3); Coenzyme metabolism > prenylquinone biosynthesis > plastoquinone biosynthesis (2); Coenzyme metabolism > prenylquinone biosynthesis > accessory protein activities (5)

Coenzyme metabolism > prenylquinone biosynthesis > 4-hydroxybenzoate biosynthesis (4):
Zjn_sc00008.1.g03590.1.sm.mkhc Zjn_sc00015.1.g02440.1.sm.mk Zjn_sc00037.1.g03230.1.am.mkhc Zjn_sc00045.1.g02850.1.sm.mkhc

Coenzyme metabolism > prenylquinone biosynthesis > solanesyl diphosphate synthase activities (1):
Zjn_sc00048.1.g00980.1.am.mkhc

Coenzyme metabolism > prenylquinone biosynthesis > ubiquinone biosynthesis (3):
Zjn_sc00007.1.g00220.1.sm.mkhc, Zjn_sc00014.1.g09590.1.sm.mkhc, Zjn_sc00027.1.g03620.1.sm.mkhc

Coenzyme metabolism > prenylquinone biosynthesis > plastoquinone biosynthesis (2):
Zjn_sc00088.1.g01270.1.sm.mkhc Zjn_sc00105.1.g01080.1.am.mkhc

Coenzyme metabolism > prenylquinone biosynthesis > accessory protein activities (5):
Zjn_sc00004.1.g13330.1.sm.mkhc Zjn_sc00103.1.g00010.1.sm.mkhc Zjn_sc00010.1.g01260.1.sm.mkhc Zjn_sc00005.1.g01860.1.sm.mkhc Zjn_sc00275.1.g00030.1.sm.mkhc
